AGORA2 Mucispirillum schaedleri ASF457: Ubiquinone and other terpenoid-quinone biosynthesis
Organism: Mucispirillum schaedleri ASF457
11 reactions and 2 genes.
Reactions are grouped by the subsystem they have in other AGORA2 strains.

reaction | equation | compartment | EC | gene rule | PMID
S-adenosylmethione:2-demthylmenaquinole methyltransferase (menaquinone 8) | 2-Demethylmenaquinol 8 + S-Adenosyl-L-methionine => S-Adenosyl-L-homocysteine + proton + Menaquinol 8 | cytoplasm | 2.1.1.163 | - | -
Chorismate pyruvate lyase | chorismate => 4-hydroxybenzoate + Pyruvate | cytoplasm | 4.1.3.40 | - | -
Hydroxybenzoate octaprenyltransferase | 4-hydroxybenzoate + all-trans-Octaprenyl diphosphate => 3-Octaprenyl-4-hydroxybenzoate + Diphosphate | cytoplasm | 2.5.1.39 | - | -
Octaprenyl-hydroxybenzoate decarboxylase | 3-Octaprenyl-4-hydroxybenzoate + proton => 2-Octaprenylphenol + Carbon dioxide | cytoplasm | 4.1.1.- | N508_RS01215 | -
R04987 | 2-Octaprenylphenol + proton + Nicotinamide adenine dinucleotide phosphate - reduced + O2 => 2-Octaprenyl-6-hydroxyphenol + Water + Nicotinamide adenine dinucleotide phosphate | cytoplasm | 1.14.13.- | N508_RS08745 | -
2-octaprenyl-6-hydroxyphenol methylase | 2-Octaprenyl-6-hydroxyphenol + S-Adenosyl-L-methionine => 2-Octaprenyl-6-methoxyphenol + S-Adenosyl-L-homocysteine + proton | cytoplasm | 2.1.1.222, 2.1.1.64 | - | -
2-octaprenyl-6-methoxyphenol hydroxylase (anaerobic) | 2-Octaprenyl-6-methoxyphenol + 2 ATP + 3 Water + Nicotinamide adenine dinucleotide => 2-Octaprenyl-6-methoxy-1,4-benzoquinol + 2 ADP + 3 proton + Nicotinamide adenine dinucleotide - reduced + 2 hydrogenphosphate | cytoplasm | 1.14.13.- | - | -
2-Octaprenyl-6-methoxy-benzoquinol methylase | 2-Octaprenyl-6-methoxy-1,4-benzoquinol + S-Adenosyl-L-methionine => 2-Octaprenyl-3-methyl-6-methoxy- 1,4-benzoquinol + S-Adenosyl-L-homocysteine + proton | cytoplasm | 2.1.1.201 | - | -
2-Octaprenyl-3-methyl-6-methoxy-1,4-benzoquinol hydroxylase (anaerobic) | 2-Octaprenyl-3-methyl-6-methoxy- 1,4-benzoquinol + 2 ATP + 3 Water + Nicotinamide adenine dinucleotide => 2-Octaprenyl-3-methyl-5-hydroxy-6-methoxy-1,4-benzoquinol + 2 ADP + 3 proton + Nicotinamide adenine dinucleotide - reduced + 2 hydrogenphosphate | cytoplasm | 1.14.13.- | - | -
3-Dimethylubiquinonol 3-methyltransferase | 2-Octaprenyl-3-methyl-5-hydroxy-6-methoxy-1,4-benzoquinol + S-Adenosyl-L-methionine => S-Adenosyl-L-homocysteine + proton + Ubiquinol-8 | cytoplasm | 2.1.1.64 | - | -
2-Octaprenylphenol hydroxylase (anaerobic) | 2-Octaprenylphenol + 2 ATP + 3 Water + Nicotinamide adenine dinucleotide => 2-Octaprenyl-6-hydroxyphenol + 2 ADP + 3 proton + Nicotinamide adenine dinucleotide - reduced + 2 hydrogenphosphate | cytoplasm | - | - | -